A KEGG organism pathway
Organism: Dyella kyungheensis (Prokaryotes > Bacteria > other Gammaproteobacteria > Dyella)
Derived from the reference map by orthology, which does not show that the pathway is active here.
Only part of this genome's gene assignments is listed here.

Reactions:
- L-Glutamate => 2-Oxoglutarate. L-Glutamate + NAD+ + H2O <=> 2-Oxoglutarate + Ammonia + NADH + H+ (R00243, EC 1.4.1.2). Catalysed by glutamate dehydrogenase: ACN9MB_07090.
- L-Alanine <=> Pyruvate. L-Alanine + NAD+ + H2O <=> Pyruvate + Ammonia + NADH + H+ (R00396, EC 1.4.1.1). Catalysed by alanine dehydrogenase: ald (ACN9MB_09870).

The pathway described above: Taurine and hypotaurine metabolism - Dyella kyungheensis
KEGG pathway dky00430
Class: Metabolism > Metabolism of other amino acids
